A KEGG organism pathway
Organism: Kutzneria albida (Prokaryotes > Bacteria > Actinomycetota > Kutzneria)
Genes are placed on KEGG's reference pathway by orthology. The organism may not use every step.

Interactions and regulation (reference wiring, genes placed by orthology):
Key: -> activation, -| inhibition, => induced expression, =| repressed expression, --- binding, -+- dissociation, ..> indirect effect, -/- lost interaction, ... state change.
Orthophosphate is linked to the complex of KALB_8507 [pstB] + KALB_8508 [pstA] + KALB_8509 [pstC] + KALB_8510 [pstS] (relation type not given)
Lipopolysaccharide is linked to the complex of KALB_167 [wzt] + KALB_168 [wzm] (relation type not given)
Alkanesulfonate is linked to the complex of KALB_8591 [ssuB]/KALB_1680 [ssuB]/KALB_6974 [ssuB] + KALB_8592 [ssuC]/KALB_1679 [ssuC]/KALB_6975 [ssuC] + KALB_8590 [ssuA]/KALB_1681 [ssuA]/KALB_6976 [ssuA] (relation type not given)
Lipo-oligosaccharide is linked to the complex of KALB_1598 [nodI] + KALB_1599 [nodJ]/KALB_1600 [nodJ] (relation type not given)
Hemine is linked to the complex of KALB_7425 [hrtA] + KALB_7424 [hrtB] (relation type not given)
Oleandomycin is linked to the complex of KALB_6146 [oleC4]/KALB_2582 [oleC4] + KALB_6145 [oleC5]/KALB_2581 [oleC5] (relation type not given)
Spermidine/Putrescine is linked to the complex of KALB_7287 [potA] + KALB_7285 [potB] + KALB_7284 [potC] + KALB_7286 [potD] (relation type not given)
Thiamine is linked to the complex of KALB_912 [thiQ] + KALB_911 [thiP] + KALB_910 [thiB] (relation type not given)
Molybdate is linked to the complex of KALB_562 [modC] + KALB_561 [modB] + KALB_560 [modA] (relation type not given)
L-Glutamate is linked to the complex of KALB_6674 [gluA] + KALB_6677 [gluD] + KALB_6676 [gluC] + KALB_6675 [gluB] group (KALB_6675 [gluB], KALB_6679 [gluB], KALB_2647 [gluB], KALB_1140 [gluB]) (relation type not given)
Maltose/Maltodextrin is linked to KALB_974 [msmX]/KALB_406 [msmX]/KALB_2138 [msmX] (relation type not given)
Betaine/Choline/L-Proline is linked to the complex of KALB_48 [opuA]/KALB_7851 [opuA] + KALB_47 [opuBD] group (KALB_47 [opuBD], KALB_49 [opuBD], KALB_7849 [opuBD], KALB_7850 [opuBD]) + KALB_50 [opuC]/KALB_7848 [opuC] (relation type not given)
Galactose oligosaccharide/Cyclomaltodextrin/Maltodextrin is linked to the complex of KALB_974 [msmX]/KALB_406 [msmX]/KALB_2138 [msmX] + KALB_405 [ganQ] + KALB_404 [ganP] + KALB_403 [cycB] (relation type not given)
L-Valine/L-Leucine/L-Isoleucine is linked to the complex of KALB_6000 [livF]/KALB_2609 [livF] + KALB_5999 [livG]/KALB_2608 [livG] + KALB_2607 [livM] + KALB_5998 [livH]/KALB_2606 [livH] + KALB_5997 [livK]/KALB_2605 [livK] (relation type not given)
Melibiose/Raffinose/Isomaltotriose is linked to the complex of KALB_974 [msmX]/KALB_406 [msmX]/KALB_2138 [msmX] + KALB_2137 [msmG] + KALB_2136 [msmF] (relation type not given)
Mannitol/D-Sorbitol is linked to the complex of KALB_974 [msmX]/KALB_406 [msmX]/KALB_2138 [msmX] + KALB_2665 [smoG] + KALB_2664 [smoF] + KALB_2663 [smoE] (relation type not given)
D-Methionine is linked to the complex of KALB_778 [metN] + KALB_779 [metI] + KALB_780 [metQ] (relation type not given)
Urea is linked to KALB_6478 [urtA] (relation type not given)
Sucrose/Maltose/alpha,alpha-Trehalose is linked to KALB_974 [msmX]/KALB_406 [msmX]/KALB_2138 [msmX] (relation type not given)
Oligopeptide is linked to the complex of KALB_813 [oppF] + KALB_812 [oppD] + KALB_811 [oppC] + KALB_810 [oppB] + KALB_809 [oppA]/KALB_3692 [oppA] (relation type not given)
alpha,alpha-Trehalose/Maltose is linked to the complex of KALB_973 [thuG] + KALB_972 [thuF] + KALB_971 [thuE] (relation type not given)
N-Acetyl-D-glucosamine is linked to the complex of KALB_7458 [ngcG] + KALB_7459 [ngcF] + KALB_7460 [ngcE] (relation type not given)
Glutathione is linked to the complex of KALB_1113 [gsiA]/KALB_926 [gsiA] + KALB_1114 [gsiD]/KALB_925 [gsiD] + KALB_924 [gsiC]/KALB_1115 [gsiC] + KALB_923 [gsiB] group (KALB_923 [gsiB], KALB_1111 [gsiB], KALB_1109 [gsiB], KALB_1110 [gsiB]) (relation type not given)
Cellobiose is linked to KALB_974 [msmX]/KALB_406 [msmX]/KALB_2138 [msmX] (relation type not given)
Chitobiose is linked to the complex of KALB_6747 [chiG] + KALB_6748 [chiF] + KALB_6749 [chiE] (relation type not given)
alpha-1,5-L-Arabinobiose/alpha-1,5-L-Arabinotriose/alpha-1,5-L-Arabinotetraose is linked to KALB_974 [msmX]/KALB_406 [msmX]/KALB_2138 [msmX] (relation type not given)
Chitobiose is linked to the complex of KALB_487 [dasC]/KALB_531 [dasC] + KALB_488 [dasB]/KALB_530 [dasB] + KALB_3267 [dasA]/KALB_489 [dasA]/KALB_529 [dasA] + KALB_974 [msmX]/KALB_406 [msmX]/KALB_2138 [msmX] (relation type not given)
Phospholipid is linked to the complex of KALB_6315 [mlaF]/KALB_6392 [mlaF]/KALB_8248 [mlaF] + KALB_6313 [mlaE] group (KALB_6313 [mlaE], KALB_6314 [mlaE], KALB_3420 [mlaE], KALB_3421 [mlaE], KALB_6394 [mlaE], KALB_6395 [mlaE], KALB_7716 [mlaE], KALB_7717 [mlaE], KALB_8246 [mlaE], KALB_8247 [mlaE]) + KALB_6307 [mlaD] group (KALB_6307 [mlaD], KALB_6308 [mlaD], KALB_6310 [mlaD], KALB_6311 [mlaD], KALB_3423 [mlaD], KALB_6396 [mlaD], KALB_6397 [mlaD], KALB_6398 [mlaD], KALB_6400 [mlaD], KALB_6401 [mlaD], KALB_3424 [mlaD], KALB_3426 [mlaD], KALB_3427 [mlaD], KALB_7715 [mlaD], KALB_8240 [mlaD], KALB_8241 [mlaD], KALB_8243 [mlaD], KALB_8244 [mlaD], KALB_7710 [mlaD], KALB_7711 [mlaD], KALB_7712 [mlaD], KALB_7713 [mlaD], KALB_7714 [mlaD], KALB_6309 [mlaD], KALB_6399 [mlaD], KALB_3422 [mlaD], KALB_3425 [mlaD], KALB_8242 [mlaD], KALB_8245 [mlaD]) (relation type not given)
Coelichelin/Fe-enterobactin is linked to the complex of KALB_7185 [desE] group (KALB_7185 [desE], KALB_381 [fagD], KALB_7572 [fagD], KALB_4809 [fagD]) + KALB_382 [fepD]/KALB_4816 [fepD] + KALB_1569 [fepC]/KALB_384 [fepC] + KALB_383 [fepG]/KALB_4815 [fepG] (relation type not given)
D-Glucose/D-Mannose is linked to KALB_974 [msmX]/KALB_406 [msmX]/KALB_2138 [msmX] (relation type not given)
Adenosine/Inosine/Uridine is linked to the complex of KALB_8027 [bmpA] + KALB_8024 [nupC] + KALB_8026 [nupA] + KALB_8025 [nupB] (relation type not given)
D-Xylose is linked to the complex of KALB_6852 [xylG] + KALB_6851 [xylH] + KALB_6853 [xylF] (relation type not given)
AI-2/D-Ribose/D-Xylose is linked to the complex of KALB_7539 [rbsC] + KALB_7540 [rbsB]/KALB_476 [rbsB] (relation type not given)
D-Galactofuranose is linked to the complex of KALB_7750 [ytfQ] + KALB_7751 [ytfR] + KALB_7752 [ytfT]/KALB_7753 [ytfT] (relation type not given)
Cobalt ion is linked to the complex of KALB_1453 [cbiQ] + KALB_1454 [cbiM] (relation type not given)
Nickel is linked to the complex of KALB_1453 [cbiQ] + KALB_1454 [cbiM] (relation type not given)
Biotin is linked to the complex of KALB_2901 [bioN] + KALB_2899 [bioM] + KALB_2900 [bioY] (relation type not given)
D-Fructose is linked to the complex of KALB_8635 [frcA] + KALB_8636 [frcC] + KALB_8637 [frcB] (relation type not given)
D-Rhamnose is linked to the complex of KALB_5835 [rhaT] + KALB_5833 [rhaQ] + KALB_5834 [rhaP] + KALB_5832 [rhaS] (relation type not given)
Biotin is linked to the complex of KALB_2006 [ecfT] + KALB_2007 [ecfA1] + KALB_2900 [bioY] + KALB_2008 [ecfA2] (relation type not given)

Genes:
KALB_8590: hypothetical protein [K15553]
KALB_1681: aliphatic sulfonates family ABC transporter periplasmic ligand-binding protein [K15553]
KALB_6976: hypothetical protein [K15553]
KALB_8592: hypothetical protein [K15554]
KALB_1679: ABC transporter inner membrane protein [K15554]
KALB_6975: hypothetical protein [K15554]
KALB_8591: hypothetical protein [K15555; EC 7.6.2.14]
KALB_1680: ABC transporter-like protein [K15555; EC 7.6.2.14]
KALB_6974: hypothetical protein [K15555; EC 7.6.2.14]
KALB_560: Molybdate-binding protein [K02020]
KALB_561: Molybdenum transport system permease protein modB [K02018]
KALB_562: Molybdenum import ATP-binding protein ModC [K02017; EC 7.3.2.5]
KALB_910: thiamine ABC transporter periplasmic protein [K02064]
KALB_911: ABC transporter inner membrane protein [K02063]
KALB_912: Fe(3+) ions import ATP-binding protein FbpC [K02062; EC 7.6.2.15]
KALB_7286: hypothetical protein [K11069]
KALB_7284: hypothetical protein [K11070]
KALB_7285: hypothetical protein [K11071]
KALB_7287: hypothetical protein [K11072; EC 7.6.2.11]
KALB_50: glycine betaine/carnitine/choline binding protein precursor [K05845]
KALB_7848: hypothetical protein [K05845]
KALB_47: ABC-type proline/glycine betaine transport system, permease component [K05846]
KALB_49: proline/glycine/betaine ABC transporter permease [K05846]
KALB_7849: hypothetical protein [K05846]
KALB_7850: hypothetical protein [K05846]
KALB_48: Glycine betaine/carnitine/choline transport ATP-binding protein OpuCA [K05847; EC 7.6.2.9]
KALB_7851: hypothetical protein [K05847; EC 7.6.2.9]
KALB_974: Maltodextrin import ATP-binding protein MsmX [K10112; EC 7.5.2.-]
KALB_406: sn-glycerol-3-phosphate import ATP-binding protein UgpC [K10112; EC 7.5.2.-]
KALB_2138: sn-glycerol-3-phosphate import ATP-binding protein UgpC [K10112; EC 7.5.2.-]
KALB_403: extracellular solute-binding protein family 1 [K15770]
KALB_404: sugar ABC transporter inner membrane protein [K15771]
KALB_405: ABC transporter inner membrane protein [K15772]
KALB_2136: permease of ABC transporter [K10118]
KALB_2137: sugar ABC transporter permease [K10119]
KALB_2663: extracellular solute-binding protein family 1 [K10227]
KALB_2664: binding-protein-dependent transport systems inner membrane component [K10228]
KALB_2665: sugar ABC transporter permease [K10229]
KALB_971: extracellular solute-binding protein family 1 [K10236]
KALB_972: sugar ABC transporter permease [K10237]
KALB_973: ABC sugar transporter [K10238]
KALB_7460: hypothetical protein [K10200]
KALB_7459: hypothetical protein [K10201]
KALB_7458: hypothetical protein [K10202]
KALB_3267: putative secreted protein [K17329]
KALB_489: extracellular solute-binding protein family 1 [K17329]
KALB_529: extracellular solute-binding protein family 1 [K17329]
KALB_488: sugar ABC transporter inner membrane protein [K17330]
KALB_530: sugar ABC transporter permease [K17330]
KALB_487: ABC transporter inner membrane proteint [K17331]
KALB_531: sugar ABC transporter permease [K17331]
KALB_6749: hypothetical protein [K17244]
KALB_6748: hypothetical protein [K17245]
KALB_6747: hypothetical protein [K17246]
KALB_6307: hypothetical protein [K02067]
KALB_6308: hypothetical protein [K02067]
KALB_6310: hypothetical protein [K02067]
KALB_6311: hypothetical protein [K02067]
KALB_3423: hypothetical protein [K02067]
KALB_6396: hypothetical protein [K02067]
KALB_6397: hypothetical protein [K02067]
KALB_6398: hypothetical protein [K02067]
KALB_6400: hypothetical protein [K02067]
KALB_6401: hypothetical protein [K02067]
KALB_3424: ABC transporter substrate-binding protein [K02067]
KALB_3426: MCE family protein [K02067]
KALB_3427: hypothetical protein [K02067]
KALB_7715: hypothetical protein [K02067]
KALB_8240: hypothetical protein [K02067]
KALB_8241: hypothetical protein [K02067]
KALB_8243: hypothetical protein [K02067]
KALB_8244: hypothetical protein [K02067]
KALB_7710: hypothetical protein [K02067]
KALB_7711: hypothetical protein [K02067]
KALB_7712: hypothetical protein [K02067]
KALB_7713: hypothetical protein [K02067]
KALB_7714: hypothetical protein [K02067]
KALB_6309: hypothetical protein [K02067]
KALB_6399: hypothetical protein [K02067]
KALB_3422: ABC transporter substrate-binding protein [K02067]
KALB_3425: ABC transporter substrate-binding protein [K02067]
KALB_8242: hypothetical protein [K02067]
KALB_8245: hypothetical protein [K02067]
KALB_6313: hypothetical protein [K02066]
KALB_6314: hypothetical protein [K02066]
KALB_3420: ABC transporter permease [K02066]
KALB_3421: ABC transporter permease [K02066]
KALB_6394: hypothetical protein [K02066]
KALB_6395: hypothetical protein [K02066]
KALB_7716: hypothetical protein [K02066]
KALB_7717: hypothetical protein [K02066]
KALB_8246: hypothetical protein [K02066]
KALB_8247: hypothetical protein [K02066]
KALB_6315: hypothetical protein [K02065]
KALB_6392: hypothetical protein [K02065]
KALB_8248: hypothetical protein [K02065]
KALB_8027: hypothetical protein [K07335]
KALB_8025: hypothetical protein [K23535]
KALB_8024: hypothetical protein [K23536]
KALB_8026: hypothetical protein [K23537]
KALB_7540: hypothetical protein [K10439]
KALB_476: sugar ABC transporter substrate-binding protein [K10439]
KALB_7539: hypothetical protein [K10440]
KALB_7750: hypothetical protein [K23508]
KALB_7752: hypothetical protein [K23509]
KALB_7753: hypothetical protein [K23509]
KALB_7751: hypothetical protein [K10820; EC 7.5.2.9]
KALB_6853: hypothetical protein [K10543]
KALB_6851: hypothetical protein [K10544]
KALB_6852: hypothetical protein [K10545; EC 7.5.2.10]
KALB_8637: hypothetical protein [K10552]
KALB_8636: hypothetical protein [K10553]
KALB_8635: hypothetical protein [K10554]
KALB_5832: hypothetical protein [K10559]
KALB_5834: hypothetical protein [K10560]
KALB_5833: hypothetical protein [K10561]
KALB_5835: hypothetical protein [K10562; EC 7.5.2.-]
KALB_8510: hypothetical protein [K02040]
KALB_8509: hypothetical protein [K02037]
KALB_8508: hypothetical protein [K02038]
KALB_8507: hypothetical protein [K02036; EC 7.3.2.1]
KALB_6675: hypothetical protein [K10005]
KALB_6679: hypothetical protein [K10005]
KALB_2647: glutamate-binding protein [K10005]
KALB_1140: Glutamate-binding protein [K10005]
KALB_6676: hypothetical protein [K10006]
KALB_6677: hypothetical protein [K10007]
KALB_6674: hypothetical protein [K10008; EC 7.4.2.1]
KALB_5997: hypothetical protein [K01999]
KALB_2605: extracellular ligand-binding receptor [K01999]
KALB_5998: hypothetical protein [K01997]
KALB_2606: amino acid/amide ABC transporter membrane protein 1, HAAT family [K01997]
KALB_5999: hypothetical protein [K01995]
KALB_2607: putative membrane protein [K01998]
KALB_2608: High-affinity branched-chain amino acid transport ATP-binding protein LivG [K01995]
KALB_6000: hypothetical protein [K01996]
KALB_2609: High-affinity branched-chain amino acid transport ATP-binding protein LivF [K01996]
KALB_780: NLPA lipoprotein [K02073]
KALB_779: D-methionine ABC transporter permease [K02072]
KALB_778: Methionine import ATP-binding protein MetN [K02071]
KALB_6478: hypothetical protein [K11959]
KALB_809: oligopeptide/dipeptide ABC transporter periplasmic protein [K15580]
KALB_3692: dipeptide/oligopeptide ABC transporter periplasmic protein [K15580]
KALB_810: putative peptide ABC transporter, permease component [K15581]
KALB_811: dipeptide/oligopeptide/nickel ABC transporter permease [K15582]
KALB_812: putative peptide import ATP-binding protein [K15583]
KALB_813: Oligopeptide transport ATP-binding protein AppF [K10823]
KALB_923: extracellular solute-binding protein family 5 [K13889]
KALB_1111: hypothetical protein [K13889]
KALB_1109: ABC oligopeptide transporter, permease component [K13889]
KALB_1110: hypothetical protein [K13889]
KALB_924: ABC transporter inner membrane protein [K13890]
KALB_1115: putative peptide transport permease protein [K13890]
KALB_1114: putative peptide transport permease protein [K13891]
KALB_925: ABC transporter inner membrane protein [K13891]
KALB_1113: putative ABC transporter ATP-binding protein [K13892]
KALB_926: putative ABC transporter ATP-binding protein [K13892]
KALB_7185: hypothetical protein [K25287]
KALB_381: substrate-binding family protein [K25286]
KALB_7572: hypothetical protein [K25286]
KALB_4809: hypothetical protein [K25286]
KALB_382: Ferric enterobactin transport system permease protein fepD [K23186]
KALB_4816: hypothetical protein [K23186]
KALB_383: Fe(3+) enterobactin transport system permease protein [K23187]
KALB_4815: hypothetical protein [K23187]
KALB_1569: Ferric enterobactin transport ATP-binding protein FepC [K23188; EC 7.2.2.17, 7.2.2.-]
KALB_384: putative siderophore transport system ATP-binding protein YusV [K23188; EC 7.2.2.17, 7.2.2.-]
KALB_1454: putative membrane protein [K02007]
KALB_1453: cobalt ABC transporter, inner membrane subunit CbiQ [K02008]
KALB_2900: putative secreted protein [K03523]
KALB_2901: putative membrane protein [K16783]
KALB_2899: putative ABC transporter ATP-binding protein [K16784; EC 7.6.2.-]
KALB_2006: putative membrane protein [K16785]
KALB_2007: ABC transporter ATP-binding protein [K16786; EC 7.-.-.-]
KALB_2008: cobalt ABC transporter ATP-binding protein [K16787; EC 7.-.-.-]
KALB_168: ABC transporter [K09690]
KALB_167: putative ABC transport system, ATP-binding protein [K09691; EC 7.5.2.14]
KALB_1599: ABC transporter [K09694]
KALB_1600: ABC-2 type transporter [K09694]
KALB_1598: Nod factor export ATP-binding protein I [K09695]
KALB_7424: hypothetical protein [K09813]
KALB_7425: hypothetical protein [K09814; EC 7.6.2.-]
KALB_6145: hypothetical protein [K18233]
KALB_2581: ABC transporter, permease component [K18233]
KALB_6146: hypothetical protein [K18232]
KALB_2582: Daunorubicin/doxorubicin resistance ATP-binding protein DrrA [K18232]
KALB_1119: Cell division ftsX-like protein [K09811]
KALB_1118: Cell division ATP-binding protein FtsE [K09812]
KALB_127: putative ABC transporter ATP-binding protein [K16014]
KALB_5613: hypothetical protein [K18230]
KALB_721: Tylosin resistance ATP-binding protein TlrC [K18230]

This pathway is ABC transporters - Kutzneria albida.
KEGG pathway kal02010
Class: Environmental Information Processing > Membrane transport

The ATP-binding cassette (ABC) transporters form one of the largest known protein families, and are widespread in bacteria, archaea, and eukaryotes. They couple ATP hydrolysis to active transport of a wide variety of substrates such as ions, sugars, lipids, sterols, peptides, proteins, and drugs. The structure of a prokaryotic ABC transporter usually consists of three components; typically two integral membrane proteins each having six transmembrane segments, two peripheral proteins that bind and hydrolyze ATP, and a periplasmic (or lipoprotein) substrate-binding protein. Many of the genes for the three components form operons as in fact observed in many bacterial and archaeal genomes. On the other hand, in a typical eukaryotic ABC transporter, the membrane spanning protein and the ATP-binding protein are fused, forming a multi-domain protein with the membrane-spanning domain (MSD) and the nucleotide-binding domain (NBD).
